# Multi-process regulation > ppGpp (hyperphosphorylated guanylate) signalling > bifunctional ppGpp synthetase and hydrolase (RSH)

Organism: Punica granatum
Source: MapMan bin assignment (PLAZA 5.0)

Genes assigned to this bin (2):
- PGR102G0760
- PGR119G1618

Identifier: 27.13.2
Parent bin: Multi-process regulation > ppGpp (hyperphosphorylated guanylate) signalling
